A KEGG organism pathway
Organism: Pigmentibacter sp. JX0631 (Prokaryotes > Bacteria > Bdellovibrionota > Pigmentibacter)
Projected from a reference pathway through KEGG orthologs, so not all of it need apply to this organism.

## Reactions
* gamma-L-Glutamyl-L-cysteine => Glutathione. ATP + gamma-L-Glutamyl-L-cysteine + Glycine <=> ADP + Orthophosphate + Glutathione (R00497, EC 6.3.2.3). Catalysed by glutathione synthase: QEJ31_05610.
* Glutathione => Glutathione disulfide. Hydrogen peroxide + 2 Glutathione <=> Glutathione disulfide + 2 H2O (R00274, EC 1.11.1.9). Catalysed by glutathione peroxidase: QEJ31_02370.
* Glutathione => Cys-Gly + L-Glutamate. Glutathione + H2O <=> Cys-Gly + L-Glutamate (R00494, EC 3.4.19.13). Catalysed by gamma-glutamyltranspeptidase / glutathione hydrolase: ggt (QEJ31_10220).
* Cys-Gly => Glycine + L-Cysteine. Cys-Gly + H2O <=> L-Cysteine + Glycine (R00899, EC 3.4.11.1, 3.4.11.2). Catalysed by leucyl aminopeptidase: QEJ31_01665, QEJ31_09510; aminopeptidase N: QEJ31_01405.
* Glutathione + L-Amino acid => (5-L-Glutamyl)-L-amino acid + Cys-Gly. Glutathione + L-Amino acid <=> Cys-Gly + (5-L-Glutamyl)-L-amino acid (R01262, EC 2.3.2.2). Catalysed by gamma-glutamyltranspeptidase / glutathione hydrolase: ggt.
* RX + Glutathione => R-S-Glutathione. RX + Glutathione <=> Halide + R-S-Glutathione (R03522, EC 2.5.1.18). Catalysed by glutathione S-transferase: QEJ31_05315.
* R-S-Glutathione => R-S-Cysteinylglycine + L-Glutamate. R-S-Glutathione + H2O <=> R-S-Cysteinylglycine + L-Glutamate (R03916, EC 2.3.2.2). Catalysed by gamma-glutamyltranspeptidase / glutathione hydrolase: ggt.
* R-S-Cysteinylglycine => S-Substituted L-cysteine + Glycine. R-S-Cysteinylglycine + H2O <=> S-Substituted L-cysteine + Glycine (R04951, EC 3.4.11.1, 3.4.11.2). Catalysed by leucyl aminopeptidase: QEJ31_01665, QEJ31_09510; aminopeptidase N: QEJ31_01405.
* NADP+ => NADPH. Isocitrate + NADP+ <=> 2-Oxoglutarate + CO2 + NADPH + H+ (R00267, EC 1.1.1.42). Catalysed by isocitrate dehydrogenase: icd (QEJ31_07730).
* Putrescine => Spermidine. S-Adenosylmethioninamine + Putrescine <=> 5'-Methylthioadenosine + Spermidine (R01920, EC 2.5.1.16). Catalysed by spermidine synthase: speE (QEJ31_09385), QEJ31_10310, QEJ31_12355.
* Cadaverine => Aminopropylcadaverine. S-Adenosylmethioninamine + Cadaverine <=> 5'-Methylthioadenosine + Aminopropylcadaverine (R08359, EC 2.5.1.16). Catalysed by spermidine synthase: speE, QEJ31_10310, QEJ31_12355.

This pathway is Glutathione metabolism - Pigmentibacter sp. JX0631.
KEGG pathway pij00480
Class: Metabolism > Metabolism of other amino acids
